Transport, periplasmatic in Xanthomonas massiliensis CSUR P2129
Subsystem of AGORA2 Xanthomonas massiliensis CSUR P2129, a genome-scale metabolic model of Xanthomonas massiliensis CSUR P2129, version 2.01. It holds 194 reactions.

reaction | equation | compartment | EC | gene rule | PMID
12DGR180tex: 1,2-Diacyl-sn-glycerol (dioctadecanoyl, n-C18:0) diffusion extracellular to periplasm | 1,2-Diacyl-sn-glycerol (dioctadecanoyl, n-C18:0) [extracellular space] <-> 1,2-Diacyl-sn-glycerol (dioctadecanoyl, n-C18:0) [periplasm] | several | - | - | -
12DGR180tipp: 1,2 diacylglycerol transport (extracellular to cytoplasm, n-C18:0), periplasmatic | 1,2-Diacyl-sn-glycerol (dioctadecanoyl, n-C18:0) [periplasm] -> 1,2-Diacyl-sn-glycerol (dioctadecanoyl, n-C18:0) [cytosol] | several | - | - | -
2HYOXPLACtex: 2-Hydroxyphenylacetate diffusion extracellular to periplasm | 2-Hydroxyphenylacetate [extracellular space] <-> 2-Hydroxyphenylacetate [periplasm] | several | - | - | -
2HYOXPLACt2rpp: 2-Hydroxyphenylacetate transport in via proton symport reversible, periplasmatic | 2-Hydroxyphenylacetate [periplasm] + H+ [periplasm] <-> 2-Hydroxyphenylacetate [cytosol] + H+ [cytosol] | several | - | - | -
ACACtex: acetoacetate diffusion extracellular to periplasm | Acetoacetate [extracellular space] <-> Acetoacetate [periplasm] | several | - | - | -
ACACt2pp: Acetoacetate Transport via Proton Symport, periplasmatic | Acetoacetate [periplasm] + H+ [periplasm] <-> Acetoacetate [cytosol] + H+ [cytosol] | several | - | - | -
ACALDtex: acetaldehyde diffusion extracellular to periplasm | Acetaldehyde [extracellular space] <-> Acetaldehyde [periplasm] | several | - | - | -
ACALDtpp: Acetaldehyde Reversible Transport, periplasmatic | Acetaldehyde [periplasm] <-> Acetaldehyde [cytosol] | several | - | - | -
ACGAMtex: N-acetyl-D-glucosamine diffusion extracellular to periplasm | N-acetyl-D-glucosamine [extracellular space] <-> N-acetyl-D-glucosamine [periplasm] | several | - | - | -
ACGAMt2pp: N-acetylglucosamine transport via proton symport irreversible, periplasmatic | N-acetyl-D-glucosamine [periplasm] + H+ [periplasm] -> N-acetyl-D-glucosamine [cytosol] + H+ [cytosol] | several | - | - | -
ACGAptspp: N-Acetyl-D-glucosamine transport via PEP:Pyr PTS, periplasmatic | N-acetyl-D-glucosamine [periplasm] + Phosphoenolpyruvate [cytosol] -> N-acetyl-D-glucosamine 6-phosphate(2-) [cytosol] + Pyruvate [cytosol] | several | - | - | -
AKGtex: 2-Oxoglutarate diffusion extracellular to periplasm | 2-Oxoglutarate [extracellular space] <-> 2-Oxoglutarate [periplasm] | several | - | - | -
AKGt2rpp: 2-oxoglutarate reversible transport via symport, periplasmatic | 2-Oxoglutarate [periplasm] + H+ [periplasm] <-> 2-Oxoglutarate [cytosol] + H+ [cytosol] | several | - | - | -
AMETtex: S-Adenosyl-L-methionine diffusion extracellular to periplasm | S-Adenosyl-L-methionine [extracellular space] <-> S-Adenosyl-L-methionine [periplasm] | several | - | - | -
AMETt2pp: S-adenosyl-L-methionine transport in via proton symport, periplasmatic | S-Adenosyl-L-methionine [periplasm] + H+ [periplasm] -> S-Adenosyl-L-methionine [cytosol] + H+ [cytosol] | several | - | - | -
ARAB_Dtex: D-Arabinose diffusion extracellular to periplasm | D-Arabinose [extracellular space] <-> D-Arabinose [periplasm] | several | - | - | -
ARABDt2pp: D-Arabinose transport via proton symport, periplasmatic | D-Arabinose [periplasm] + H+ [periplasm] <-> D-Arabinose [cytosol] + H+ [cytosol] | several | - | - | -
ARBTtex: Arbutin diffusion extracellular to periplasm | Arbutin [extracellular space] <-> Arbutin [periplasm] | several | - | - | -
ARBTptspp: arbutin transport via PEP:Pyr PTS, periplasmatic | Arbutin [periplasm] + Phosphoenolpyruvate [cytosol] -> Arbutin 6-phosphate [cytosol] + Pyruvate [cytosol] | several | - | - | -
ARG_Ltex: L-arginine diffusion extracellular to periplasm | L-arginine [extracellular space] <-> L-arginine [periplasm] | several | - | - | -
ARGt2pp: L arginine transport in via proton symport, periplasmatic | L-arginine [periplasm] + H+ [periplasm] -> L-arginine [cytosol] + H+ [cytosol] | several | - | - | -
ASP_Ltex: L-aspartate diffusion extracellular to periplasm | L-aspartate [extracellular space] <-> L-aspartate [periplasm] | several | - | - | -
ASPt2rpp: L-aspartate reversible transport via proton symport, periplasmatic | L-aspartate [periplasm] + H+ [periplasm] <-> L-aspartate [cytosol] + H+ [cytosol] | several | - | - | -
BTNtex: Biotin diffusion extracellular to periplasm | Biotin [extracellular space] <-> Biotin [periplasm] | several | - | - | -
BTNt2pp: Biotin Reversible Transport via Proton Symport, periplasmatic | Biotin [periplasm] + H+ [periplasm] <-> Biotin [cytosol] + H+ [cytosol] | several | - | - | -
BUTSO3tex: butanesulfonate diffusion extracellular to periplasm | butanesulfonate [extracellular space] <-> butanesulfonate [periplasm] | several | - | - | -
BUTSO3abcpp: butanesulfonate transport via ABC system, periplasmatic | ATP [cytosol] + butanesulfonate [periplasm] + H2O [cytosol] -> ADP [cytosol] + butanesulfonate [cytosol] + H+ [cytosol] + phosphate [cytosol] | several | - | - | -
BUTtex: butyrate diffusion extracellular to periplasm | Butyrate [extracellular space] <-> Butyrate [periplasm] | several | - | - | -
BUTt2rpp: Butyrate Transport via Proton Symport, Reversible, periplasmatic | Butyrate [periplasm] + H+ [periplasm] <-> Butyrate [cytosol] + H+ [cytosol] | several | - | - | -
BZAMt2rpp: Benzamide transport via proton symport, periplasm | Benzamide [periplasm] + H+ [periplasm] <-> Benzamide [cytosol] + H+ [cytosol] | several | - | - | -
BZtepp: beta-glucuronidase reaction product export Benzoate, periplasmatic | benzoate [cytosol] -> benzoate [periplasm] | several | - | - | -
BZtex: benzoate diffusion extracellular to periplasm | benzoate [extracellular space] <-> benzoate [periplasm] | several | - | - | -
CA2tex: calcium(2+) diffusion extracellular to periplasm | calcium(2+) [extracellular space] <-> calcium(2+) [periplasm] | several | 3.6.3.8 | - | -
CAt4ipp: Calcium transport via proton antiport, irreversible, periplasmatic | calcium(2+) [periplasm] + H+ [cytosol] -> calcium(2+) [cytosol] + H+ [periplasm] | several | - | - | -
CBL1tex: Cob(I)alamin diffusion extracellular to periplasm | Cob(I)alamin [extracellular space] <-> Cob(I)alamin [periplasm] | several | - | - | -
CBL1abcpp: Cob(1)alamin transport via ABC system, periplasmatic | ATP [cytosol] + Cob(I)alamin [periplasm] + H2O [cytosol] -> ADP [cytosol] + Cob(I)alamin [cytosol] + H+ [cytosol] + phosphate [cytosol] | several | 3.6.3.33 | - | -
CD2abc1pp: cadmium transport out via ABC system, periplasmatic | ATP [cytosol] + Cadmium [cytosol] + H2O [cytosol] -> ADP [cytosol] + Cadmium [periplasm] + H+ [cytosol] + phosphate [cytosol] | several | - | - | -
CD2t6rpp: cadmium transport out via antiport, reversible, periplasmatic | Cadmium [cytosol] + H+ [periplasm] + potassium [periplasm] <-> Cadmium [periplasm] + H+ [cytosol] + potassium [cytosol] | several | - | - | -
CD2tex: Cadmium diffusion extracellular to periplasm | Cadmium [extracellular space] <-> Cadmium [periplasm] | several | - | - | -
Kt1rpp: potassium transport via uniport reversible (facilitated diffusion), periplasmatic | potassium [periplasm] <-> potassium [cytosol] | several | - | - | -
ZN2t4pp: ZN2t4, periplasmatic | H+ [periplasm] + potassium [periplasm] + Zinc [cytosol] <-> H+ [cytosol] + potassium [cytosol] + Zinc [periplasm] | several | - | - | -
ZN2tex: Zinc diffusion extracellular to periplasm | Zinc [extracellular space] <-> Zinc [periplasm] | several | - | - | -
CLtex: Chloride diffusion extracellular to periplasm | Chloride [extracellular space] <-> Chloride [periplasm] | several | - | - | -
r2137pp: Major Facilitator(MFS) TCDB:2.A.1.14.6, periplasmatic | Chloride [periplasm] <-> Chloride [cytosol] | several | - | - | -
CO2tex: carbon dioxide diffusion extracellular to periplasm | CO2 [extracellular space] <-> CO2 [periplasm] | several | - | - | -
CO2tpp: CO2 Transporter via Diffusion, periplasmatic | CO2 [periplasm] <-> CO2 [cytosol] | several | - | - | -
COBALT2tex: Co2+ diffusion extracellular to periplasm | Co2+ [extracellular space] <-> Co2+ [periplasm] | several | - | - | -
COBALTt5pp: cobalt transport in/out via permease (no H+), periplasmatic | Co2+ [cytosol] <-> Co2+ [periplasm] | several | - | - | -
CU2tex: Cu2+ diffusion extracellular to periplasm | Cu2+ [extracellular space] <-> Cu2+ [periplasm] | several | - | - | -
Cuabcpp: Copper transport via ABC system, periplasmatic | ATP [cytosol] + Cu2+ [periplasm] + H2O [cytosol] -> ADP [cytosol] + Cu2+ [cytosol] + H+ [cytosol] + phosphate [cytosol] | several | - | - | -
Cut1pp: Copper export via ATPase, periplasmatic | ATP [cytosol] + Cu2+ [cytosol] + H2O [cytosol] -> ADP [cytosol] + Cu2+ [periplasm] + H+ [cytosol] + phosphate [cytosol] | several | - | - | -
CYS_Ltex: L-cysteine diffusion extracellular to periplasm | L-cysteine [extracellular space] <-> L-cysteine [periplasm] | several | - | - | -
CYSt2rpp: L-cysteine reversible transport via proton symport, periplasmatic | L-cysteine [periplasm] + H+ [periplasm] <-> L-cysteine [cytosol] + H+ [cytosol] | several | - | - | -
ETHSO3tex: ethanesulfonate diffusion extracellular to periplasm | ethanesulfonate [extracellular space] <-> ethanesulfonate [periplasm] | several | - | - | -
ETHSO3abcpp: ethanesulfonate transport via ABC system, periplasmatic | ATP [cytosol] + ethanesulfonate [periplasm] + H2O [cytosol] -> ADP [cytosol] + ethanesulfonate [cytosol] + H+ [cytosol] + phosphate [cytosol] | several | - | - | -
ETOHtex: ethanol diffusion extracellular to periplasm | Ethanol [extracellular space] <-> Ethanol [periplasm] | several | - | - | -
ETOHt2rpp: ethanol reversible transport via proton symport, periplasmatic | Ethanol [periplasm] + H+ [periplasm] <-> Ethanol [cytosol] + H+ [cytosol] | several | - | - | -
FE2tex: Fe2+ diffusion extracellular to periplasm | Fe2+ [extracellular space] <-> Fe2+ [periplasm] | several | - | - | -
FE2tpp: Transport of Iron (Fe2+) , periplasmatic | Fe2+ [periplasm] -> Fe2+ [cytosol] | several | - | - | -
FE3tex: Fe3+ diffusion extracellular to periplasm | Fe3+ [extracellular space] <-> Fe3+ [periplasm] | several | - | - | -
FE3abcpp: iron (III) transport via ABC system, periplasmatic | ATP [cytosol] + Fe3+ [periplasm] + H2O [cytosol] -> ADP [cytosol] + Fe3+ [cytosol] + H+ [cytosol] + phosphate [cytosol] | several | 3.6.3.30 | - | -
FOLtex: Folate diffusion extracellular to periplasm | Folate [extracellular space] <-> Folate [periplasm] | several | - | - | -
FOLtpp: FOLt, periplasmatic | Folate [periplasm] + H+ [periplasm] <-> Folate [cytosol] + H+ [cytosol] | several | - | - | -
FRUtex: D-Fructose diffusion extracellular to periplasm | D-Fructose [extracellular space] <-> D-Fructose [periplasm] | several | - | - | -
FRUptspp: D-fructose transport via PEP:Pyr PTS, periplasmatic | D-Fructose [periplasm] + Phosphoenolpyruvate [cytosol] -> D-Fructose 1-phosphate [cytosol] + Pyruvate [cytosol] | several | - | - | -
FUMtex: Fumarate diffusion extracellular to periplasm | Fumarate [extracellular space] <-> Fumarate [periplasm] | several | - | - | -
FUMt2rpp: fumarate reversible transport via symport, periplasmatic | Fumarate [periplasm] + H+ [periplasm] <-> Fumarate [cytosol] + H+ [cytosol] | several | - | - | -
GALTtex: galactitol diffusion extracellular to periplasm | galactitol [extracellular space] <-> galactitol [periplasm] | several | - | - | -
GALTptspp: Galactitol transport via PEP:Pyr PTS, periplasmatic | galactitol [periplasm] + Phosphoenolpyruvate [cytosol] -> Galactitol 1-phosphate [cytosol] + Pyruvate [cytosol] | several | - | - | -
GAMtex: D-Glucosamine diffusion extracellular to periplasm | D-Glucosamine [extracellular space] <-> D-Glucosamine [periplasm] | several | - | - | -
GAMptspp: D-glucosamine transport via PEP:Pyr PTS, periplasmatic | D-Glucosamine [periplasm] + Phosphoenolpyruvate [cytosol] -> D-Glucosamine 6-phosphate [cytosol] + Pyruvate [cytosol] | several | - | - | -
GLCNtex: D-gluconate diffusion extracellular to periplasm | D-gluconate [extracellular space] <-> D-gluconate [periplasm] | several | - | - | -
GLC_Dtex: D-glucose diffusion extracellular to periplasm | D-glucose [extracellular space] <-> D-glucose [periplasm] | several | - | - | -
GLCptspp: D-glucose transport via PEP:Pyr PTS, periplasmatic | D-glucose [periplasm] + Phosphoenolpyruvate [cytosol] -> D-Glucose 6-phosphate [cytosol] + Pyruvate [cytosol] | several | - | - | -
GLU_Ltex: L-glutamate diffusion extracellular to periplasm | L-glutamate [extracellular space] <-> L-glutamate [periplasm] | several | - | - | -
GLUt2rpp: L-glutamate transport via proton symport, reversible, periplasmatic | L-glutamate [periplasm] + H+ [periplasm] <-> L-glutamate [cytosol] + H+ [cytosol] | several | - | - | -
r1144pp: Major Facilitator (Mfs) Tcdb:2.A.18.6.3, periplasmatic | L-glutamate [periplasm] + Sodium [periplasm] -> L-glutamate [cytosol] + Sodium [cytosol] | several | - | - | -
GLYBtex: glycine betaine diffusion extracellular to periplasm | glycine betaine [extracellular space] <-> glycine betaine [periplasm] | several | - | - | -
GLYBt2rpp: Glycine betaine transport via proton symport, reversible, periplasmatic | glycine betaine [periplasm] + H+ [periplasm] <-> glycine betaine [cytosol] + H+ [cytosol] | several | - | - | -
H2Otex: Water diffusion extracellular to periplasm | H2O [extracellular space] <-> H2O [periplasm] | several | - | - | -
H2Otpp: H2O Transport via Diffusion, periplasmatic | H2O [periplasm] <-> H2O [cytosol] | several | - | - | -
HDCAtex: Hexadecanoate (n-C16:0) diffusion extracellular to periplasm | Hexadecanoate (n-C16:0) [extracellular space] <-> Hexadecanoate (n-C16:0) [periplasm] | several | - | - | -
HDCAt2pp: Hexadecanoate transport via proton symport, periplasmatic | H+ [periplasm] + Hexadecanoate (n-C16:0) [periplasm] -> H+ [cytosol] + Hexadecanoate (n-C16:0) [cytosol] | several | - | - | -
HEXStex: hexanesulfonate diffusion extracellular to periplasm | hexanesulfonate [extracellular space] <-> hexanesulfonate [periplasm] | several | - | - | -
HEXSabcpp: hexanesulfonate transport via ABC system, periplasmatic | ATP [cytosol] + H2O [cytosol] + hexanesulfonate [periplasm] -> ADP [cytosol] + H+ [cytosol] + hexanesulfonate [cytosol] + phosphate [cytosol] | several | - | - | -
HG2abcpp: Mercury (Hg+2) ABC transporter, periplasmatic | ATP [cytosol] + H2O [cytosol] + Hg2+ [cytosol] -> ADP [cytosol] + H+ [cytosol] + Hg2+ [periplasm] + phosphate [cytosol] | several | - | - | -
HG2tex: Hg2+ diffusion extracellular to periplasm | Hg2+ [extracellular space] <-> Hg2+ [periplasm] | several | - | - | -
Htex: proton diffusion extracellular to periplasm | H+ [extracellular space] <-> H+ [periplasm] | several | - | - | -
ILE_Ltex: L-isoleucine diffusion extracellular to periplasm | L-isoleucine [extracellular space] <-> L-isoleucine [periplasm] | several | - | - | -
ILEt2rpp: L-isoleucine reversible transport via proton symport, periplasmatic | H+ [periplasm] + L-isoleucine [periplasm] <-> H+ [cytosol] + L-isoleucine [cytosol] | several | - | - | -
INOSTtex: myo-inositol diffusion extracellular to periplasm | myo-inositol [extracellular space] <-> myo-inositol [periplasm] | several | - | - | -
INSTt2rpp: Transport of Inositol via Proton Symport, periplasmatic | H+ [periplasm] + myo-inositol [periplasm] <-> H+ [cytosol] + myo-inositol [cytosol] | several | - | - | -
ISETACtex: Isethionic acid diffusion extracellular to periplasm | Isethionic acid [extracellular space] <-> Isethionic acid [periplasm] | several | - | - | -
ISETACabcpp: isethionate transport via ABC system, periplasmatic | ATP [cytosol] + H2O [cytosol] + Isethionic acid [periplasm] -> ADP [cytosol] + H+ [cytosol] + Isethionic acid [cytosol] + phosphate [cytosol] | several | - | - | -
Ktex: potassium diffusion extracellular to periplasm | potassium [extracellular space] <-> potassium [periplasm] | several | - | - | -
Kt2pp: potassium irreversible transport  via proton symport, periplasmatic | H+ [periplasm] + potassium [periplasm] -> H+ [cytosol] + potassium [cytosol] | several | - | - | -
LAC_Dtex: D-lactate diffusion extracellular to periplasm | D-lactate [extracellular space] <-> D-lactate [periplasm] | several | - | - | -
D_LACt2pp: D-Lactate Transport via Proton Symport, periplasmatic | H+ [periplasm] + D-lactate [periplasm] <-> H+ [cytosol] + D-lactate [cytosol] | several | - | - | -
LAC_Ltex: L-lactate diffusion extracellular to periplasm | L-lactate [extracellular space] <-> L-lactate [periplasm] | several | - | - | -
L_LACt2rpp: L-Lactate Reversible Transport via Proton Symport, periplasmatic | H+ [periplasm] + L-lactate [periplasm] <-> H+ [cytosol] + L-lactate [cytosol] | several | - | - | -
LCYSTtex: L-cysteate(1-) diffusion extracellular to periplasm | L-cysteate(1-) [extracellular space] <-> L-cysteate(1-) [periplasm] | several | - | - | -
LCYSTabcpp: L-cysteate transport via ABC system, periplasmatic | L-cysteate(1-) [periplasm] + ATP [cytosol] + H2O [cytosol] -> L-cysteate(1-) [cytosol] + ADP [cytosol] + H+ [cytosol] + phosphate [cytosol] | several | - | - | -
LYS_Ltex: L-lysine diffusion extracellular to periplasm | L-lysine [extracellular space] <-> L-lysine [periplasm] | several | - | - | -
LYSt3rpp: L-lysine transport out via proton antiport reversible, periplasmatic | H+ [periplasm] + L-lysine [cytosol] <-> H+ [cytosol] + L-lysine [periplasm] | several | - | - | -
MALTtex: Maltose diffusion extracellular to periplasm | Maltose [extracellular space] <-> Maltose [periplasm] | several | - | - | -
MALTabcpp: maltose transport via ABC system, periplasmatic | ATP [cytosol] + H2O [cytosol] + Maltose [periplasm] -> ADP [cytosol] + H+ [cytosol] + Maltose [cytosol] + phosphate [cytosol] | several | 3.6.3.19 | - | -
MALTptspp: maltose transport via PEP:Pyr PTS, periplasmatic | Maltose [periplasm] + Phosphoenolpyruvate [cytosol] -> Maltose 6-phosphate [cytosol] + Pyruvate [cytosol] | several | - | - | -
MAL_Dtex: D-malate diffusion extracellular to periplasm | D-Malate [extracellular space] <-> D-Malate [periplasm] | several | - | - | -
MAL_Dt2rpp: D-malate reversible transport via proton symport, periplasmatic | H+ [periplasm] + D-Malate [periplasm] <-> H+ [cytosol] + D-Malate [cytosol] | several | - | - | -
MAL_Ltex: (S)-malate(2-) diffusion extracellular to periplasm | L-malate [extracellular space] <-> L-malate [periplasm] | several | - | - | -
MALNAtpp: na1[c]/malate symporter, periplasmatic | L-malate [periplasm] + Sodium [periplasm] <-> L-malate [cytosol] + Sodium [cytosol] | several | - | - | -
MALt2rpp: L-malate reversible transport via proton symport, periplasmatic | H+ [periplasm] + L-malate [periplasm] <-> H+ [cytosol] + L-malate [cytosol] | several | - | - | -
MANtex: D-Mannose diffusion extracellular to periplasm | D-Mannose [extracellular space] <-> D-Mannose [periplasm] | several | - | - | -
MANptspp: D-mannose transport via PEP:Pyr PTS, periplasmatic | D-Mannose [periplasm] + Phosphoenolpyruvate [cytosol] -> D-Mannose 6-phosphate [cytosol] + Pyruvate [cytosol] | several | - | - | -
METSOX_R_Ltex: L-methionine-R-sulfoxide diffusion extracellular to periplasm | L-methionine-R-sulfoxide [extracellular space] <-> L-methionine-R-sulfoxide [periplasm] | several | - | - | -
METSOX2abcpp: L-methionine R-oxide transport via ABC system, periplasmatic | ATP [cytosol] + H2O [cytosol] + L-methionine-R-sulfoxide [periplasm] -> ADP [cytosol] + H+ [cytosol] + L-methionine-R-sulfoxide [cytosol] + phosphate [cytosol] | several | - | - | -
METSOX_S_Ltex: L-Methionine Sulfoxide diffusion extracellular to periplasm | L-Methionine Sulfoxide [extracellular space] <-> L-Methionine Sulfoxide [periplasm] | several | - | - | -
METSOX1abcpp: L-methionine S-oxide transport via ABC system, periplasmatic | ATP [cytosol] + H2O [cytosol] + L-Methionine Sulfoxide [periplasm] -> ADP [cytosol] + H+ [cytosol] + L-Methionine Sulfoxide [cytosol] + phosphate [cytosol] | several | - | - | -
MET_Dtex: D-Methionine diffusion extracellular to periplasm | D-Methionine [extracellular space] <-> D-Methionine [periplasm] | several | - | - | -
METDabcpp: D-methionine transport via ABC system, periplasmatic | ATP [cytosol] + H2O [cytosol] + D-Methionine [periplasm] -> ADP [cytosol] + H+ [cytosol] + D-Methionine [cytosol] + phosphate [cytosol] | several | - | - | -
MET_Ltex: L-methionine diffusion extracellular to periplasm | L-methionine [extracellular space] <-> L-methionine [periplasm] | several | - | - | -
METabcpp: L-methionine transport via ABC system, periplasmatic | ATP [cytosol] + H2O [cytosol] + L-methionine [periplasm] -> ADP [cytosol] + H+ [cytosol] + L-methionine [cytosol] + phosphate [cytosol] | several | - | - | -
METt2rpp: L-methionine reversible transport via proton symport, periplasmatic | H+ [periplasm] + L-methionine [periplasm] <-> H+ [cytosol] + L-methionine [cytosol] | several | - | - | -
MG2tex: magnesium diffusion extracellular to periplasm | magnesium [extracellular space] <-> magnesium [periplasm] | several | - | - | -
MG2abcpp: magnesium transport via ABC system, periplasmatic | ATP [cytosol] + H2O [cytosol] + magnesium [periplasm] -> ADP [cytosol] + H+ [cytosol] + magnesium [cytosol] + phosphate [cytosol] | several | - | - | -
MGt5pp: magnesium transport in/out via permease (no H+), periplasmatic | magnesium [cytosol] <-> magnesium [periplasm] | several | - | - | -
MN2tex: Mn2+ diffusion extracellular to periplasm | Mn2+ [extracellular space] <-> Mn2+ [periplasm] | several | - | - | -
MNt2pp: manganese transport in via proton symport, periplasmatic | H+ [periplasm] + Mn2+ [periplasm] -> H+ [cytosol] + Mn2+ [cytosol] | several | - | - | -
MNLtex: D-Mannitol diffusion extracellular to periplasm | D-Mannitol [extracellular space] <-> D-Mannitol [periplasm] | several | - | - | -
MNLptspp: mannitol transport via PEP:Pyr PTS, periplasmatic | D-Mannitol [periplasm] + Phosphoenolpyruvate [cytosol] -> D-Mannitol 1-phosphate [cytosol] + Pyruvate [cytosol] | several | - | - | -
MOPStex: 3-(n-Morpholino)Propanesulfonic Acid diffusion extracellular to periplasm | 3-(n-Morpholino)Propanesulfonic Acid [extracellular space] <-> 3-(n-Morpholino)Propanesulfonic Acid [periplasm] | several | - | - | -
MOPSabcpp: MOPS transport via ABC system, periplasmatic | ATP [cytosol] + H2O [cytosol] + 3-(n-Morpholino)Propanesulfonic Acid [periplasm] -> ADP [cytosol] + H+ [cytosol] + 3-(n-Morpholino)Propanesulfonic Acid [cytosol] + phosphate [cytosol] | several | - | - | -
MSO3tex: methanesulfonate diffusion extracellular to periplasm | methanesulfonate [extracellular space] <-> methanesulfonate [periplasm] | several | - | - | -
MSO3abcpp: methanesulfonate transport via ABC system (periplasm), periplasmatic | ATP [cytosol] + H2O [cytosol] + methanesulfonate [periplasm] -> ADP [cytosol] + H+ [cytosol] + methanesulfonate [cytosol] + phosphate [cytosol] | several | - | - | -
NA1tex: Sodium diffusion extracellular to periplasm | Sodium [extracellular space] <-> Sodium [periplasm] | several | - | - | -
NACtex: Nicotinate diffusion extracellular to periplasm | Nicotinate [extracellular space] <-> Nicotinate [periplasm] | several | - | - | -
NACUPpp: Uptake of Nicotinic Acid , periplasmatic | Nicotinate [periplasm] -> Nicotinate [cytosol] | several | - | - | -
NAt3pp: sodium transport out via proton antiport, periplasmatic | H+ [periplasm] + Sodium [cytosol] -> H+ [cytosol] + Sodium [periplasm] | several | - | - | -
NH4tbpp: Transport of Ammonium ion, periplasmatic | Ammonium [periplasm] <-> Ammonium [cytosol] | several | - | - | -
NH4tex: Ammonium diffusion extracellular to periplasm | Ammonium [extracellular space] <-> Ammonium [periplasm] | several | - | - | -
O2t5ipp: O2 transport in via diffusion, periplasmatic | O2 [periplasm] -> O2 [cytosol] | several | - | - | -
O2tex: O2 diffusion extracellular to periplasm | O2 [extracellular space] <-> O2 [periplasm] | several | - | - | -
OCDCAtex: octadecanoate (n-C18:0) diffusion extracellular to periplasm | octadecanoate (n-C18:0) [extracellular space] <-> octadecanoate (n-C18:0) [periplasm] | several | - | - | -
OCDCAt2pp: Octadecanoate transport via proton symport, periplasmatic | H+ [periplasm] + octadecanoate (n-C18:0) [periplasm] -> H+ [cytosol] + octadecanoate (n-C18:0) [cytosol] | several | - | - | -
OXAtepp: Oxalate secretion by diffusion, periplasmatic | oxalate(2-) [cytosol] -> oxalate(2-) [periplasm] | several | - | - | -
OXAtex: oxalate(2-) diffusion extracellular to periplasm | oxalate(2-) [extracellular space] <-> oxalate(2-) [periplasm] | several | - | - | -
PBtex: Lead diffusion extracellular to periplasm | Lead [extracellular space] <-> Lead [periplasm] | several | - | - | -
PBtpp: Lead (Pb+2) ABC transporter, periplasmatic | ATP [cytosol] + H2O [cytosol] + Lead [cytosol] -> ADP [cytosol] + H+ [cytosol] + Lead [periplasm] + phosphate [cytosol] | several | - | - | -
PHEMEtex: Protoheme diffusion extracellular to periplasm | Protoheme [extracellular space] <-> Protoheme [periplasm] | several | - | - | -
HEMEtipp: Heme transport via ABC system, periplasmatic | ATP [cytosol] + H2O [cytosol] + Protoheme [periplasm] -> ADP [cytosol] + H+ [cytosol] + Protoheme [cytosol] + phosphate [cytosol] | several | - | - | -
PHE_Ltex: L-phenylalanine diffusion extracellular to periplasm | L-phenylalanine [extracellular space] <-> L-phenylalanine [periplasm] | several | - | - | -
PHEt2rpp: L-phenylalanine reversible transport via proton symport, periplasmatic | H+ [periplasm] + L-phenylalanine [periplasm] <-> H+ [cytosol] + L-phenylalanine [cytosol] | several | - | - | -
PIabcpp: phosphate transport via ABC system, periplasmatic | ATP [cytosol] + H2O [cytosol] + phosphate [periplasm] -> ADP [cytosol] + H+ [cytosol] + 2 phosphate [cytosol] | several | - | - | -
PIt6bpp: Transport of Orthophosphate, periplasmatic | H+ [periplasm] + phosphate [periplasm] <-> H+ [cytosol] + phosphate [cytosol] | several | - | - | -
PItex: hydrogenphosphate diffusion extracellular to periplasm | phosphate [extracellular space] <-> phosphate [periplasm] | several | - | - | -
PPIt2epp: Diphosphate export via proton symport, periplasmatic | H+ [cytosol] + Diphosphate [cytosol] -> H+ [periplasm] + Diphosphate [periplasm] | several | - | - | -
PPItex: Diphosphate diffusion extracellular to periplasm | Diphosphate [extracellular space] <-> Diphosphate [periplasm] | several | - | - | -
PRO_Ltex: L-proline diffusion extracellular to periplasm | L-proline [extracellular space] <-> L-proline [periplasm] | several | - | - | -
PROPAT4tepp: Transport of Proline via Pat4, periplasmatic | L-proline [periplasm] <-> L-proline [cytosol] | several | - | - | -
PROt2pp: L proline transport in via proton symport, periplasmatic | H+ [periplasm] + L-proline [periplasm] -> H+ [cytosol] + L-proline [cytosol] | several | - | - | -
RIBFLVtex: Riboflavin diffusion extracellular to periplasm | Riboflavin [extracellular space] <-> Riboflavin [periplasm] | several | - | - | -
RIBFLVt2rpp: riboflavin transport in via proton symport reversible, periplasmatic | H+ [periplasm] + Riboflavin [periplasm] <-> H+ [cytosol] + Riboflavin [cytosol] | several | - | - | -
SALCNtex: Salicin diffusion extracellular to periplasm | Salicin [extracellular space] <-> Salicin [periplasm] | several | - | - | -
SALCptspp: salicin transport via PEP:Pyr PTS, periplasmatic | Phosphoenolpyruvate [cytosol] + Salicin [periplasm] -> Pyruvate [cytosol] + Salicin 6-phosphate [cytosol] | several | - | - | -
SBT_Dtex: D-glucitol diffusion extracellular to periplasm | D-glucitol [extracellular space] <-> D-glucitol [periplasm] | several | - | - | -
SBTptspp: D sorbitol transport via PEPPyr PTS, periplasmatic | Phosphoenolpyruvate [cytosol] + D-glucitol [periplasm] -> Pyruvate [cytosol] + D-Sorbitol 6-phosphate [cytosol] | several | - | - | -
SHEMEtex: Siroheme diffusion extracellular to periplasm | Siroheme [extracellular space] <-> Siroheme [periplasm] | several | - | - | -
SHEMEabcpp: Siroheme transport via ABC system, periplasmatic | ATP [cytosol] + H2O [cytosol] + Siroheme [periplasm] -> ADP [cytosol] + H+ [cytosol] + phosphate [cytosol] + Siroheme [cytosol] | several | - | - | -
SO4tex: sulfate diffusion extracellular to periplasm | sulfate [extracellular space] <-> sulfate [periplasm] | several | - | - | -
SULabcpp: sulfate transport via ABC system, periplasmatic | ATP [cytosol] + H2O [cytosol] + sulfate [periplasm] -> ADP [cytosol] + H+ [cytosol] + phosphate [cytosol] + sulfate [cytosol] | several | 3.6.3.25 | - | -
SPMDtex: Spermidine diffusion extracellular to periplasm | Spermidine [extracellular space] <-> Spermidine [periplasm] | several | - | - | -
SPMDabcpp: spermidine transport via ABC system, periplasmatic | ATP [cytosol] + H2O [cytosol] + Spermidine [periplasm] -> ADP [cytosol] + H+ [cytosol] + phosphate [cytosol] + Spermidine [cytosol] | several | 3.6.3.31 | - | -
SUCCtex: Succinate diffusion extracellular to periplasm | Succinate [extracellular space] <-> Succinate [periplasm] | several | - | - | -
SUCCt2rpp: succinate transport via proton symport, periplasmatic | H+ [periplasm] + Succinate [periplasm] <-> H+ [cytosol] + Succinate [cytosol] | several | - | - | -
SUCRtex: Sucrose diffusion extracellular to periplasm | Sucrose [extracellular space] <-> Sucrose [periplasm] | several | - | - | -
SUCptspp: sucrose transport via PEP:Pyr PTS, periplasmatic | Phosphoenolpyruvate [cytosol] + Sucrose [periplasm] -> Pyruvate [cytosol] + Sucrose 6-phosphate [cytosol] | several | - | - | -
SULFACtex: sulfoacetate diffusion extracellular to periplasm | sulfoacetate [extracellular space] <-> sulfoacetate [periplasm] | several | - | - | -
SULFACabcpp: sulfoacetate transport via ABC system, periplasmatic | ATP [cytosol] + H2O [cytosol] + sulfoacetate [periplasm] -> ADP [cytosol] + H+ [cytosol] + phosphate [cytosol] + sulfoacetate [cytosol] | several | - | - | -
TAURtex: Taurine diffusion extracellular to periplasm | Taurine [extracellular space] <-> Taurine [periplasm] | several | - | - | -
TAURabcpp: taurine transport via ABC system, periplasmatic | ATP [cytosol] + H2O [cytosol] + Taurine [periplasm] -> ADP [cytosol] + H+ [cytosol] + phosphate [cytosol] + Taurine [cytosol] | several | 3.6.3.36 | - | -
THMtex: Thiamin diffusion extracellular to periplasm | Thiamin [extracellular space] <-> Thiamin [periplasm] | several | - | - | -
THMt3pp: Thiamine Transport in via Proton Antiport, periplasmatic | H+ [cytosol] + Thiamin [periplasm] <-> H+ [periplasm] + Thiamin [cytosol] | several | - | - | -
TREtex: Trehalose diffusion extracellular to periplasm | Trehalose [extracellular space] <-> Trehalose [periplasm] | several | - | - | -
TREptspp: trehalose transport via PEP:Pyr PTS, periplasmatic | Phosphoenolpyruvate [cytosol] + Trehalose [periplasm] -> Pyruvate [cytosol] + alpha,alpha-Trehalose 6-phosphate [cytosol] | several | 2.7.1.69 | - | -
TRP_Ltex: L-tryptophan diffusion extracellular to periplasm | L-tryptophan [extracellular space] <-> L-tryptophan [periplasm] | several | - | - | -
TRPt2rpp: L-tryptophan reversible transport via proton symport, periplasmatic | H+ [periplasm] + L-tryptophan [periplasm] <-> H+ [cytosol] + L-tryptophan [cytosol] | several | - | - | -
TSULtex: thiosulfate(2-) diffusion extracellular to periplasm | thiosulfate(2-) [extracellular space] <-> thiosulfate(2-) [periplasm] | several | - | - | -
TSULabcpp: thiosulfate transport via ABC system, periplasmatic | ATP [cytosol] + H2O [cytosol] + thiosulfate(2-) [periplasm] -> ADP [cytosol] + H+ [cytosol] + phosphate [cytosol] + thiosulfate(2-) [cytosol] | several | 3.6.3.25 | - | -
TTDCAtex: tetradecanoate (n-C14:0) diffusion extracellular to periplasm | tetradecanoate (n-C14:0) [extracellular space] <-> tetradecanoate (n-C14:0) [periplasm] | several | - | - | -
TTDCAt2pp: Tetradecanoate transport via proton symport, periplasmatic | H+ [periplasm] + tetradecanoate (n-C14:0) [periplasm] -> H+ [cytosol] + tetradecanoate (n-C14:0) [cytosol] | several | - | - | -
VAL_Ltex: L-valine diffusion extracellular to periplasm | L-valine [extracellular space] <-> L-valine [periplasm] | several | - | - | -
VALt2rpp: L-valine reversible transport via proton symport, periplasmatic | H+ [periplasm] + L-valine [periplasm] <-> H+ [cytosol] + L-valine [cytosol] | several | - | - | -
XANtex: Xanthine diffusion extracellular to periplasm | Xanthine [extracellular space] <-> Xanthine [periplasm] | several | - | - | -
XANt2rpp: xanthine transport in via proton symport, periplasmatic | H+ [periplasm] + Xanthine [periplasm] <-> H+ [cytosol] + Xanthine [cytosol] | several | - | - | -